Pathway: Penicillin and cephalosporin biosynthesis - Micromonospora maris
KEGG pathway vma00311
Organism: Micromonospora maris (Prokaryotes > Bacteria > Actinomycetota > Micromonospora)
Genes are placed on KEGG's reference pathway by orthology. The organism may not use every step.
Class: Metabolism > Biosynthesis of other secondary metabolites

Penicillins (Penams) and cephalosporins (cephems) are beta-lactam antibiotics containing 6-aminopenicillanate (6-APA) and 7-aminocephalosporanate (7-ACA) nuclei, respectively. 6-APA and 7-ACA are key intermediates for a variety of semisynthetic penicillin and cephalosporin derivatives. Penicillins are produced only by fungi, while cephalosporins (including cephamycins) are produced by fungi and bacteria. Both antibiotics are synthesized from L-2-aminoadipate, L-cysteine and L-valine through a common pathway. It starts with the condensation of these three amino acids by the non-ribosomal peptide synthetase to form the tripeptide delta-(L-2-aminoadipyl)-L-cysteinyl-D-valine (ACV). The linear ACV tripeptide is then converted to bicyclic isopenicillin N by isopenicillin N synthase, in which the beta-lactam ring is formed. Isopenicillin N is the branch point of penicillin and cephalosporin pathways.

## Reactions
  Isopenicillin N <=> Penicillin N (R04147, EC 5.1.1.17). Catalysed by isopenicillin-N epimerase: VAB18032_11635.
  Cephalosporin C => Deacetylcephalosporin C. Cephalosporin C + H2O <=> Deacetylcephalosporin C + Acetate (R03062, EC 3.1.1.41). Catalysed by cephalosporin-C deacetylase: VAB18032_24175.
  Penicillin => 6-Aminopenicillanate. Penicillin + H2O <=> Carboxylate + 6-Aminopenicillanate (R02170, EC 3.5.1.11). Catalysed by penicillin G amidase: VAB18032_20225.
  Penicillin => Penicilloic acid. Penicillin + H2O <=> Penicilloic acid (R06363, EC 3.5.2.6). Catalysed by beta-lactamase class A: VAB18032_23225.

## Compounds on the reference map, across all species
L-Cysteine; L-Valine; Penicillin; Cephalosporin C; L-2-Aminoadipate; 6-Aminopenicillanate; Deacetylcephalosporin C; (7R)-7-(5-Carboxy-5-oxopentanoyl)aminocephalosporinate; delta-(L-2-Aminoadipyl)-L-cysteinyl-D-valine; Isopenicillin N; Penicillin N; Deacetoxycephalosporin C; Cephamycin C; Penicilloic acid; O-Carbamoyl-deacetylcephalosporin C; 7a-Hydroxy-O-carbamoyl-deacetylcephalosporin C; 7-Aminocephalosporanic acid; (7R)-7-(4-Carboxybutanamido)cephalosporanate

## Related pathways
  Lysine degradation
